Protein sumoylation in Rhodotorula toruloides

Class: Protein modification. Proteins placed by automatic annotation (unreviewed entries).

Other members. Genes: FGENESH: predicted gene_2.713 (BN2166_0015440, A0A0K3C9Y5), FGENESH: predicted gene_5.375 (BN2166_0028300, A0A0K3CB41), FGENESH: predicted gene_10.172 (BN2166_0053350, A0A0K3CII7)
